One subsystem of 70348.3 (emmamglass/ProbioticsAndWomensHealth), a genome-scale metabolic model of Acinetobacter dispersus: 14 reactions and 11 genes.
The model file names no subsystems; reactions are grouped by the subsystem or pathway that their identifiers have in BiGG, VMH, KEGG or MetaCyc, so a group may be only a fragment of its pathway.
Identifiers like ads:FPL17_09055 are KEGG genes, often of other species, which seem to stand in for this genome's matching genes.

1. rxn02969, EC 1.13.11.1
   4-Chlorocatechol + O2 => 3-Chloro-cis,cis-muconate + 2 H+  (cytosol)
   Genes: ads:FPL17_09055

2. rxn03691, EC 5.5.1.1
   H+ + 3-Chloro-cis,cis-muconate <=> Protoanemonin + CO2 + Cl-  (cytosol)
   Genes: ads:FPL17_09045

3. Chloroacetic acid halidohydrolase, EC 3.8.1.2, 3.8.1.3
   Chloroacetic acid + H2O <=> Glycolate + H+ + Cl-  (cytosol)
   Genes: ads:FPL17_05115 or lpy:FIV34_11310 or baz:BAMTA208_02635

4. LINB2-RXN, EC 3.8.1.5
   2,4,5-Trichloro-2,5-cyclohexadiene-1-ol + H2O <=> 2,5-Dichloro-2,5-cyclohexadiene-1,4-diol + H+ + Cl-  (cytosol)
   Genes: dia:Dtpsy_1592

5. 1,3,4,6-Tetrachloro-1,4-cyclohexadiene chlorohydrolase, EC 3.8.1.5
   1,3,4,6-Tetrachloro-1,4-cyclohexadiene + H2O <=> H+ + Cl- + 2,4,5-Trichloro-2,5-cyclohexadiene-1-ol  (cytosol)
   Genes: dia:Dtpsy_1592

6. beta-hexachlorocyclohexane halidohydrolase, EC 3.8.1.5
   beta-BHC + H2O <=> beta-2,3,4,5,6-Pentachlorocyclohexanol + H+ + Cl-  (cytosol)
   Genes: dia:Dtpsy_1592

7. beta-2,3,4,5,6-Pentachlorocyclohexanol halidohydrolase, EC 3.8.1.5
   H2O + beta-2,3,4,5,6-Pentachlorocyclohexanol <=> beta-2,3,5,6-Tetrachloro-1,4-cyclohexanediol + H+ + Cl-  (cytosol)
   Genes: dia:Dtpsy_1592

8. Protoanemonin lactonohydrolase, EC 3.1.1.45
   H2O + Protoanemonin <=> cis-Acetylacrylate + H+  (cytosol)
   Genes: xba:C7S18_18470 or dpg:DESPIGER_0862 or haer:DU502_03670 or ads:FPL17_07550

9. tetrachlorocatechol:oxygen 1,2-oxidoreductase, EC 1.13.11.1
   Tetrachloro-1,2-benzenediol + O2 => Tetrachloro-cis,cis-muconate + H+  (cytosol)
   Genes: ads:FPL17_09055

10. rxn03706, EC 1.13.11.2
   O2 + 4-Chlorocatechol => 5-Chloro-2-hydroxymuconic semialdehyde + H+  (cytosol)
   Genes: miz:BAB75_22750

11. 4-carboxymethylenebut-2-en-4-olide lactonohydrolase, EC 3.1.1.45
   trans-4-Carboxymethylenebut-2-en-4-olide + H2O <=> Maleylacetate + H+  (cytosol)
   Genes: xba:C7S18_18470 or dpg:DESPIGER_0862 or haer:DU502_03670 or ads:FPL17_07550

12. 4-Carboxymethylenebut-2-en-4-olide lactonohydrolase, EC 3.1.1.45
   4-Carboxymethylenebut-2-en-4-olide + H2O <=> H+ + Maleylacetate  (cytosol)
   Genes: xba:C7S18_18470 or dpg:DESPIGER_0862 or haer:DU502_03670 or ads:FPL17_07550

13. 4-carboxymethylenebut-2-en-4-olide lactonohydrolase, EC 3.1.1.45
   2,5-Dichloro-carboxymethylenebut-2-en-4-olide + H2O => 2,5-Dichloro-4-oxohex-2-enedioate + H+  (cytosol)
   Genes: xba:C7S18_18470 or dpg:DESPIGER_0862 or haer:DU502_03670 or ads:FPL17_07550

14. 2,3,5-trichlorodienelactone lactonohydrolase, EC 3.1.1.45
   2,3,5-Trichlorodienelactone + H2O => 2,3,5-Trichloromaleylacetate + H+  (cytosol)
   Genes: xba:C7S18_18470 or dpg:DESPIGER_0862 or haer:DU502_03670 or ads:FPL17_07550

Subsystem: Chlorocyclohexane and chlorobenzene degradation